Alanine and aspartate metabolism in Lachnospiraceae nov ERR2230113
Subsystem of AGORA2 Lachnospiraceae nov ERR2230113, a genome-scale metabolic model of Lachnospiraceae nov ERR2230113, version 2.01. It holds 8 reactions and 12 genes.
Reactions are grouped by the subsystem they have in other AGORA2 strains.

1. Alanine Racemase, EC 5.1.1.1
   L-alanine ⇌ D-alanine  (cytoplasm)
   Genes: ERR2230113.contigs.RAST.CDS.14
   Rhea 20252; KEGG R00401; MetaNetX MNXR95693

2. D-alanine--D-alanine ligase (EC 6.3.2.4)
   2 D-alanine + ATP → ADP + D-Alanyl-D-alanine + H+ + phosphate  (cytoplasm)
   MetaNetX MNXR614

3. Argininosuccinate Synthase, EC 6.3.4.5
   L-aspartate + ATP + L-citrulline → AMP + N(omega)-(L-Arginino)succinate + H+ + Diphosphate  (cytoplasm)
   Genes: ERR2230113.contigs.RAST.CDS.3669
   Rhea 10935; KEGG R01954; MetaNetX MNXR95949

4. Argininosuccinate Lyase, EC 4.3.2.1
   N(omega)-(L-Arginino)succinate ⇌ L-arginine + Fumarate  (cytoplasm)
   Genes: ERR2230113.contigs.RAST.CDS.3657
   Rhea 24023; KEGG R01086; MetaNetX MNXR95948

5. Asparagine Synthase (Glutamine-Hydrolysing), EC 6.3.5.4
   L-aspartate + ATP + L-glutamine + H2O → AMP + L-asparagine + L-glutamate + H+ + Diphosphate  (cytoplasm)
   Genes: ERR2230113.contigs.RAST.CDS.1942
   Rhea 12231; KEGG R00578; MetaNetX MNXR96059

6. Aspartate Transaminase, EC 2.6.1.1
   2-Oxoglutarate + L-aspartate ⇌ L-glutamate + Oxaloacetate  (cytoplasm)
   Genes: ERR2230113.contigs.RAST.CDS.715 or ERR2230113.contigs.RAST.CDS.1971 or ERR2230113.contigs.RAST.CDS.4214 or ERR2230113.contigs.RAST.CDS.266 or ERR2230113.contigs.RAST.CDS.2921 or ERR2230113.contigs.RAST.CDS.1949
   Rhea 21827; KEGG R00355; MetaNetX MNXR96079

7. asparagine synthetase, EC 6.3.1.1
   L-aspartate + ATP + Ammonium → AMP + L-asparagine + H+ + Diphosphate  (cytoplasm)
   Genes: ERR2230113.contigs.RAST.CDS.1293
   MetaNetX MNXR81756

8. L-aspartase, EC 4.3.1.1
   L-aspartate → Fumarate + Ammonium  (cytoplasm)
   Genes: ERR2230113.contigs.RAST.CDS.2633
   Rhea 16604; KEGG R00490; MetaNetX MNXR96099

Genes: ERR2230113.contigs.RAST.CDS.14, ERR2230113.contigs.RAST.CDS.3657, ERR2230113.contigs.RAST.CDS.3669, ERR2230113.contigs.RAST.CDS.1942, ERR2230113.contigs.RAST.CDS.1293, ERR2230113.contigs.RAST.CDS.2633, ERR2230113.contigs.RAST.CDS.715, ERR2230113.contigs.RAST.CDS.1971, ERR2230113.contigs.RAST.CDS.4214, ERR2230113.contigs.RAST.CDS.266, ERR2230113.contigs.RAST.CDS.2921, ERR2230113.contigs.RAST.CDS.1949